A KEGG organism pathway
Organism: Paenisporosarcina antarctica (Prokaryotes > Bacteria > Bacilli > Paenisporosarcina)
Genes are placed on KEGG's reference pathway by orthology. The organism may not use every step.

Reaction sequence 1
Step 1: Acetyl-CoA <=> Acetyl phosphate. Acetyl-CoA + Orthophosphate <=> CoA + Acetyl phosphate (R00230, EC 2.3.1.8). Catalysed by phosphate acetyltransferase: pta (E2636_13780); putative phosphotransacetylase: pduL (E2636_15965).
Step 2: Acetyl phosphate <=> Acetate. ATP + Acetate <=> ADP + Acetyl phosphate (R00315, EC 2.7.2.1). Catalysed by acetate kinase: E2636_05800.

Further reactions
* L-Glutamate => 2-Oxoglutarate. L-Glutamate + NAD+ + H2O <=> 2-Oxoglutarate + Ammonia + NADH + H+ (R00243, EC 1.4.1.2). Catalysed by glutamate dehydrogenase: E2636_05275.
* Taurine => 5-L-Glutamyl-taurine. (5-L-Glutamyl)-peptide + Taurine <=> Peptide + 5-L-Glutamyl-taurine (R01687, EC 2.3.2.2). Catalysed by gamma-glutamyltranspeptidase / glutathione hydrolase: E2636_01150.
* Taurine + Pyruvate <=> Sulfoacetaldehyde + L-Alanine (R05652, EC 2.6.1.77). Catalysed by taurine-pyruvate aminotransferase: E2636_14835.
* L-Alanine <=> Pyruvate. L-Alanine + NAD+ + H2O <=> Pyruvate + Ammonia + NADH + H+ (R00396, EC 1.4.1.1). Catalysed by alanine dehydrogenase: ald (E2636_05815), E2636_15780.

The pathway described above: Taurine and hypotaurine metabolism - Paenisporosarcina antarctica
KEGG pathway panc00430
Class: Metabolism > Metabolism of other amino acids

Modules complete in this genome
* Phosphate acetyltransferase-acetate kinase pathway, acetyl-CoA => acetate (M00579)
